One subsystem of mitoYeastGEM (mitoYeast-GEM), a genome-scale metabolic model of Saccharomyces cerevisiae S288C: 3 reactions and 7 genes.

- 2-phospho-D-glyceric acid <-> H2O + phosphoenolpyruvate in the cytoplasm. enolase (EC 4.2.1.11), encoded by ERR2 or ENO1 or ENO2 or ERR3 or ERR1.
- ATP + D-fructose 6-phosphate -> ADP + D-fructose 1,6-bisphosphate + H+ in the cytoplasm. phosphofructokinase (EC 2.7.1.11), encoded by PFK2 or (PFK1 and PFK2).
- ATP + sedoheptulose 7-phosphate -> ADP + H+ + sedoheptulose 1,7-bisphosphate in the cytoplasm. phosphofructokinase (s7p) (EC 2.7.1.11), encoded by PFK2 or (PFK1 and PFK2).

Genes: ERR2, ENO1, ENO2, ERR3, ERR1, PFK2, PFK1

Subsystem: RNA degradation